A KEGG organism pathway
Organism: Aequorivita ciconiae (Prokaryotes > Bacteria > Bacteroidota > Aequorivita)
Derived from the reference map by orthology, which does not show that the pathway is active here.

[Reaction sequence 1]
Step 1: Acetyl-CoA <=> Acetyl phosphate. Acetyl-CoA + Orthophosphate <=> CoA + Acetyl phosphate (R00230, EC 2.3.1.8). Catalysed by phosphate acetyltransferase: EI546_01285.
Step 2: Acetyl phosphate <=> Acetate. ATP + Acetate <=> ADP + Acetyl phosphate (R00315, EC 2.7.2.1). Catalysed by acetate kinase: EI546_01290.

[Further reactions]
  Taurine => 5-L-Glutamyl-taurine. (5-L-Glutamyl)-peptide + Taurine <=> Peptide + 5-L-Glutamyl-taurine (R01687, EC 2.3.2.2). Catalysed by gamma-glutamyltranspeptidase / glutathione hydrolase: ggt (EI546_06670).
  L-Alanine <=> Pyruvate. L-Alanine + NAD+ + H2O <=> Pyruvate + Ammonia + NADH + H+ (R00396, EC 1.4.1.1). Catalysed by alanine dehydrogenase: EI546_03950.

This pathway is Taurine and hypotaurine metabolism - Aequorivita ciconiae.
KEGG pathway aev00430
Class: Metabolism > Metabolism of other amino acids

[Modules complete in this genome]
  Phosphate acetyltransferase-acetate kinase pathway, acetyl-CoA => acetate (M00579)
